L-arginine biosynthesis in Pelagimonas varians

Class: Amino-acid biosynthesis. Proteins placed by automatic annotation (unreviewed entries).

Sub-pathway: N(2)-acetyl-L-ornithine from L-glutamate
Step 1 of 4: amino-acid N-acetyltransferase (EC 2.3.1.1); glutamate N-acetyltransferase (EC 2.3.1.35). Genes: argJ (PEV8663_02686, A0A238KL58)
  L-glutamate + acetyl-CoA = N-acetyl-L-glutamate + CoA + H(+) [RHEA:24292]
  N(2)-acetyl-L-ornithine + L-glutamate = N-acetyl-L-glutamate + L-ornithine [RHEA:15349]
Step 2 of 4: acetylglutamate kinase (EC 2.7.2.8). Genes: argB (PEV8663_01239, A0A238K4Q8)
  N-acetyl-L-glutamate + ATP = N-acetyl-L-glutamyl 5-phosphate + ADP [RHEA:14629]
Step 3 of 4: N-acetyl-gamma-glutamyl-phosphate reductase (EC 1.2.1.38). Genes: argC (PEV8663_03675, A0A238L0D8)
  N-acetyl-L-glutamate 5-semialdehyde + phosphate + NADP(+) = N-acetyl-L-glutamyl 5-phosphate + NADPH + H(+) [RHEA:21588]
Step 4 of 4: acetylornithine transaminase (EC 2.6.1.11). Genes: aruC (PEV8663_00860, A0A238K2I8)
  N(2)-acetyl-L-ornithine + 2-oxoglutarate = N-acetyl-L-glutamate 5-semialdehyde + L-glutamate [RHEA:18049]

Sub-pathway: carbamoyl phosphate from bicarbonate
Step 1 of 1: carbamoyl-phosphate synthase (glutamine-hydrolyzing) (EC 6.3.5.5). Genes: carA (PEV8663_02022, A0A238KCD8)
  hydrogencarbonate + L-glutamine + 2 ATP + H2O = carbamoyl phosphate + L-glutamate + 2 ADP + phosphate + 2 H(+) [RHEA:18633]
  L-glutamine + H2O = L-glutamate + NH4(+) [RHEA:15889]
Step 1 of 1: carbamoyl-phosphate synthase (glutamine-hydrolyzing) (EC 6.3.5.5); carbamoyl-phosphate synthase (ammonia) (EC 6.3.4.16). Genes: carB (PEV8663_04423, A0A238L4Q2)
  hydrogencarbonate + L-glutamine + 2 ATP + H2O = carbamoyl phosphate + L-glutamate + 2 ADP + phosphate + 2 H(+) [RHEA:18633]
  hydrogencarbonate + NH4(+) + 2 ATP = carbamoyl phosphate + 2 ADP + phosphate + 2 H(+) [RHEA:18029]

Sub-pathway: L-arginine from L-ornithine and carbamoyl phosphate
Step 2 of 3: argininosuccinate synthase (EC 6.3.4.5). Genes: argG (PEV8663_04206, A0A238L4Z8)
  L-citrulline + L-aspartate + ATP = 2-(N(omega)-L-arginino)succinate + AMP + diphosphate + H(+) [RHEA:10932]
Step 3 of 3: argininosuccinate lyase (EC 4.3.2.1). Genes: argH1_1 (PEV8663_02479, A0A238KJG1), argH1_2 (PEV8663_04570, A0A238L622)
  2-(N(omega)-L-arginino)succinate = fumarate + L-arginine [RHEA:24020]
